Organism: Pantoea cypripedii. Proteins placed by automatic annotation (unreviewed entries).

Sub-pathway: phosphatidate from CDP-diacylglycerol
Step 1 of 1: CDP-diacylglycerol diphosphatase (EC 3.6.1.26). Genes: HA50_19945 (A0A1X1F1G0)
  a CDP-1,2-diacyl-sn-glycerol + H2O = a 1,2-diacyl-sn-glycero-3-phosphate + CMP + 2 H(+) [RHEA:15221]

Pathway: CDP-diacylglycerol degradation (phospholipid metabolism) in Pantoea cypripedii.
